Methyl-coenzyme M reduction in Methanohalophilus halophilus

Class: One-carbon metabolism. Proteins placed by automatic annotation (unreviewed entries).

Sub-pathway: methane from methyl-coenzyme M
Step 1 of 1: coenzyme-B sulfoethylthiotransferase (EC 2.8.4.1). Genes: BHR79_00305 (A0A1L3PZM1), BHR79_00290 (A0A1L3PZP3), BHR79_00310 (A0A1L3PZP6)
  coenzyme B + methyl-coenzyme M = coenzyme M-coenzyme B heterodisulfide + methane [RHEA:12532]
